A KEGG organism pathway
Organism: Dipodomys spectabilis (banner-tailed kangaroo rat) (Eukaryotes > Animals > Mammals > Rodents)
Derived from the reference map by orthology, which does not show that the pathway is active here.

## Reaction sequence 1
1) Glycine => 5-Aminolevulinate. Succinyl-CoA + Glycine <=> 5-Aminolevulinate + CoA + CO2 (R00830, EC 2.3.1.37). Catalysed by 5-aminolevulinate synthase: Alas1 (122095701), Alas2 (122112013).
2) 5-Aminolevulinate => Porphobilinogen. 2 5-Aminolevulinate <=> Porphobilinogen + 2 H2O (R00036, EC 4.2.1.24). Catalysed by porphobilinogen synthase: Alad (122121183).
3) Porphobilinogen => Hydroxymethylbilane. 4 Porphobilinogen + H2O <=> Hydroxymethylbilane + 4 Ammonia (R00084, EC 2.5.1.61). Catalysed by hydroxymethylbilane synthase: Hmbs (122110319).
4) Hydroxymethylbilane => Uroporphyrinogen III. Hydroxymethylbilane <=> Uroporphyrinogen III + H2O (R03165, EC 4.2.1.75). Catalysed by uroporphyrinogen-III synthase: Uros (122126804).
5) Uroporphyrinogen III => Coproporphyrinogen III. Uroporphyrinogen III <=> Coproporphyrinogen III + 4 CO2 (R03197, EC 4.1.1.37). Catalysed by uroporphyrinogen decarboxylase: Urod (122104606).
6) Coproporphyrinogen III => Protoporphyrinogen IX. Coproporphyrinogen III + Oxygen <=> Protoporphyrinogen IX + 2 CO2 + 2 H2O (R03220, EC 1.3.3.3). Catalysed by coproporphyrinogen III oxidase: Cpox (122105559).
7) Protoporphyrinogen IX => Protoporphyrin. Protoporphyrinogen IX + 3 Oxygen <=> Protoporphyrin + 3 Hydrogen peroxide (R03222, EC 1.3.3.4). Catalysed by protoporphyrinogen/coproporphyrinogen III oxidase: Ppox (122109187).
8) Protoporphyrin => Heme. Protoporphyrin + Fe2+ <=> Heme + 2 H+ (R00310, EC 4.98.1.1). Catalysed by protoporphyrin/coproporphyrin ferrochelatase: Fech (122104353).

## Reaction sequence 2 (genes listed for only part of it)
1) L-Glutamyl-tRNA(Glu) => (S)-4-Amino-5-oxopentanoate. Reaction R04109. No gene is listed for this step.
2) (S)-4-Amino-5-oxopentanoate => 5-Aminolevulinate. Reaction R02272. No gene is listed for this step.
3) 5-Aminolevulinate => Porphobilinogen. Reaction R00036 (Alad), as in step 2 of reaction sequence 1.
4) Porphobilinogen => Hydroxymethylbilane. Reaction R00084 (Hmbs), as in step 3 of reaction sequence 1.
5) Hydroxymethylbilane => Uroporphyrinogen III. Reaction R03165 (Uros), as in step 4 of reaction sequence 1.
6) Uroporphyrinogen III => Coproporphyrinogen III. Reaction R03197 (Urod), as in step 5 of reaction sequence 1.
7) Coproporphyrinogen III => Coproporphyrin III. Coproporphyrinogen III + 3 Oxygen <=> Coproporphyrin III + 3 Hydrogen peroxide (R04178, EC 1.3.3.15). Catalysed by protoporphyrinogen/coproporphyrinogen III oxidase: Ppox.
8) Coproporphyrin III => Fe-coproporphyrin III. Fe-coproporphyrin III + 2 H+ <=> Coproporphyrin III + Fe2+ (R11329, EC 4.99.1.9). Catalysed by protoporphyrin/coproporphyrin ferrochelatase: Fech.
9) Fe-coproporphyrin III => Heme. Reaction R11522. No gene is listed for this step.

## Further reactions
L-Glutamate => L-Glutamyl-tRNA(Glu). tRNA(Glu) + L-Glutamate + ATP <=> L-Glutamyl-tRNA(Glu) + Diphosphate + AMP (R05578, EC 6.1.1.17). Catalysed by glutamyl-tRNA synthetase: Ears2 (122116151); bifunctional glutamyl/prolyl-tRNA synthetase: Eprs1 (122109175).
Cob(II)yrinate a,c diamide => Adenosyl cobyrinate a,c diamide. 2 ATP + 2 Cob(II)yrinate a,c diamide + [Reduced NADPH---hemoprotein reductase] <=> 2 Triphosphate + 2 Adenosyl cobyrinate a,c diamide + [Oxidized NADPH---hemoprotein reductase] (R12184, EC 2.5.1.17). Catalysed by cob(I)alamin adenosyltransferase: Mmab (122099048).
Cob(I)yrinate a,c diamide => Adenosyl cobyrinate a,c diamide. Cob(I)yrinate a,c diamide + ATP <=> Adenosyl cobyrinate a,c diamide + Triphosphate (R05220, EC 2.5.1.17). Catalysed by cob(I)alamin adenosyltransferase: Mmab.
Uroporphyrinogen I => Coproporphyrinogen I. Uroporphyrinogen I <=> Coproporphyrinogen I + 4 CO2 (R04972, EC 4.1.1.37). Catalysed by uroporphyrinogen decarboxylase: Urod.
Heme <=> Biliverdin + Fe2+. Heme + 3 [Reduced NADPH---hemoprotein reductase] + 3 Oxygen <=> Biliverdin + CO + Fe2+ + 3 [Oxidized NADPH---hemoprotein reductase] + 3 H2O (R00311, EC 1.14.14.18). Catalysed by heme oxygenase 1: Hmox1 (122119246); heme oxygenase 2: Hmox2 (122123859).
Fe2+ => Fe3+. Oxygen + 4 Fe2+ + 4 H+ <=> 4 Fe3+ + 2 H2O (R00078, EC 1.16.3.1). Catalysed by ferritin heavy chain: Fth1 (122104839), 122118601, 122128160, 122128183; ceruloplasmin: Cp (122095186); ferritin light chain: 122101419, 122110905, 122119235, Ftl (122125842), 122128147; hephaestin: Heph (122100586), Hephl1 (122112436); ferritin, mitochondrial: Ftmt (122103702); frataxin: Fxn (122124685).
Biliverdin => Bilirubin. Bilirubin + NAD+ <=> Biliverdin + NADH + H+ (R02391, EC 1.3.1.24). Catalysed by biliverdin reductase: 122120733, 122120751; biliverdin reductase / flavin reductase: Blvrb (122097439).
Bilirubin => Bilirubin beta-diglucuronide. 2 UDP-glucuronate + Bilirubin <=> 2 UDP + Bilirubin beta-diglucuronide (R02389, EC 2.4.1.17). Catalysed by glucuronosyltransferase: 122106621, 122106622, 122106623, 122106624, 122106641, 122106682, 122106689, 122106690, 122106726, 122106780, 122106781, 122106782, 122106783, 122106784, 122106894, 122107325, 122107326, 122107524, 122107525.
Bilirubin beta-diglucuronide => D-Urobilinogen. Bilirubin beta-diglucuronide + 2 H2O + 3 Reduced acceptor <=> D-Urobilinogen + 2 D-Glucuronate + 3 Acceptor (R04979, EC 3.2.1.31). Catalysed by beta-glucuronidase: Gusb (122114877).
Biliverdin => Bilirubin. Bilirubin + NADP+ <=> Biliverdin + NADPH + H+ (R02393, EC 1.3.1.24). Catalysed by biliverdin reductase: 122120733, 122120751; biliverdin reductase / flavin reductase: Blvrb.
Heme => Cytochrome c. Cytochrome c <=> Apocytochrome c + Heme (R02480, EC 4.4.1.17). Catalysed by cytochrome c heme-lyase: 122104413, 122108510.
Heme => Heme O. Heme + H2O + trans,trans-Farnesyl diphosphate <=> Heme O + Diphosphate (R07411, EC 2.5.1.141). Catalysed by heme o synthase: 122119496.
Heme O => Heme A. Heme O + H2O + 2 Acceptor <=> Heme A + 2 Reduced acceptor (R07412, EC 1.17.99.9). Catalysed by heme a synthase: Cox15 (122115946).
Cob(I)alamin => Cobamide coenzyme. ATP + Cob(I)alamin <=> Triphosphate + Cobamide coenzyme (R01492, EC 2.5.1.17). Catalysed by cob(I)alamin adenosyltransferase: Mmab.
Cobinamide => Adenosyl cobinamide. ATP + Cobinamide <=> Triphosphate + Adenosyl cobinamide (R07268, EC 2.5.1.17). Catalysed by cob(I)alamin adenosyltransferase: Mmab.

The pathway described above: Porphyrin metabolism - Dipodomys spectabilis (banner-tailed kangaroo rat)
KEGG pathway dsp00860
Class: Metabolism > Metabolism of cofactors and vitamins

## Modules complete in this genome
Heme biosynthesis, animals and fungi, glycine => heme (M00868)
